Alternate Carbon Metabolism in Legionella moravica DSM 19234
Subsystem of EMBL GEMs Legionella moravica DSM 19234, a genome-scale metabolic model of Legionella moravica DSM 19234. It holds 40 reactions and 32 genes.
The model file names no subsystems; reactions are grouped by the subsystem or pathway that their identifiers have in BiGG, VMH, KEGG or MetaCyc, so a group may be only a fragment of its pathway.

1. 3-(3-hydroxy-phenyl)propionate hydroxylase, EC 1.14.13.127
   3-(3-hydroxy-phenyl)propionate + H+ + NADH + O2 -> 3-(2,3-Dihydroxyphenyl)propanoate + H2O + NAD+  (cytosol)
   Genes: WP_028383921.1

2. 2,3-dihydroxypheylpropionate 1,2-dioxygenase, EC 1.13.11.16
   3-(2,3-Dihydroxyphenyl)propanoate + O2 -> H+ + 2-Hydroxy-6-oxonona-2,4-diene-1,9-dioate  (cytosol)

3. 2-hydroxy-6-ketonona-2,4-dienedioic acid hydrolase, EC 3.7.1.14
   H2O + 2-Hydroxy-6-oxonona-2,4-diene-1,9-dioate -> H+ + 2-Oxopent-4-enoate + Succinate  (cytosol)
   Genes: WP_051190741.1

4. Methylisocitrate lyase, EC 4.1.3.30
   Methylisocitrate <-> Pyruvate + Succinate  (cytosol)
   Genes: WP_028384653.1

5. Arabinose-5-phosphate isomerase, EC 5.3.1.13
   D-Ribulose 5-phosphate <-> D-Arabinose 5-phosphate  (cytosol)
   Genes: WP_028385139.1

6. N-acetylmuramate 6-phosphate hydrolase, EC 4.2.1.126
   N-acetylmuramate 6-phosphate + H2O -> N-Acetyl-D-glucosamine 6-phosphate + D-Lactate  (cytosol)

7. N-Acetylneuraminate lyase, EC 4.1.3.3
   N-Acetylneuraminate -> N-Acetyl-D-mannosamine + Pyruvate  (cytosol)

8. Alcohol dehydrogenase (glycerol), EC 1.1.1.72
   D-Glyceraldehyde + H+ + NADH <-> Glycerol + NAD+  (cytosol)
   Genes: WP_028383944.1 or WP_028384063.1

9. Glycerol kinase, EC 2.7.1.30
   ATP + Glycerol -> ADP + Glycerol 3-phosphate + H+  (cytosol)
   Genes: WP_028384522.1

10. Glycerol-3-phosphate dehydrogenase (NADP), EC 1.1.1.94
   Glycerol 3-phosphate + NADP+ <-> Dihydroxyacetone phosphate + H+ + NADPH  (cytosol)
   Genes: WP_028384830.1

11. Alcohol dehydrogenase (butanol), EC 1.1.1, 1.1.1.-
   NAD+ + Butanol <-> Butanal + H+ + NADH  (cytosol)
   Genes: WP_028383944.1

12. L-fucose isomerase, EC 5.3.1.3
   D Arabinose <-> D-Ribulose  (cytosol)
   Genes: WP_028383029.1

13. 3,5-cyclic-nucleotide phosphodiesterase
   H2O + Cyclic diguanosine monophosphate -> H+ + 5-Phosphoguanylyl(3->5)guanosine  (cytosol)
   Genes: WP_028383065.1 or WP_028383296.1 or WP_028385188.1 or WP_051190715.1

14. Fatty acid oxidation (Butanoyl-CoA )
   Butanoyl-CoA + FAD + H2O + NAD+ -> Acetoacetyl-CoA + FADH2 + H+ + NADH  (cytosol)
   Genes: WP_028383407.1 and WP_028384727.1

15. Glycerol-2-phosphate phosphatase, EC 3.1.3.19
   Glycerol 2-phosphate + H2O -> Glycerol + Phosphate  (cytosol)
   Genes: WP_028384391.1

16. Hexokinase (D-mannose:ATP), EC 2.7.1.7
   ATP + D-Mannose -> ADP + H+ + D-Mannose 6-phosphate  (cytosol)

17. Phosphomannomutase, EC 5.4.2.8
   D-Mannose 1-phosphate <-> D-Mannose 6-phosphate  (cytosol)
   Genes: WP_028383755.1

18. 4-hydroxy-2-oxopentanoate aldolase, EC 4.1.3.39
   4-Hydroxy-2-oxopentanoate -> Acetaldehyde + Pyruvate  (cytosol)
   Genes: WP_028383328.1

19. Aldehyde dehydrogenase (acetaldehyde, NAD), EC 1.2.1.5
   Acetaldehyde + H2O + NAD+ -> Acetate + 2 H+ + NADH  (cytosol)
   Genes: WP_028384464.1

20. Hydroxypyruvate reductase (NADH), EC 1.1.1.81
   H+ + Hydroxypyruvate + NADH -> (R)-Glycerate + NAD+  (cytosol)
   Genes: WP_028384706.1

21. Ketoinositol reductase
   Myo-Inositol + NADP+ <-> H+ + NADPH + 2-Inosose  (cytosol)
   Genes: WP_028383477.1

22. B-galactosidase, EC 3.2.1.23
   H2O + Lactose -> D-Galactose + D-Glucose  (cytosol)
   Genes: WP_081675693.1

23. Galactokinase, EC 2.7.1.6
   ATP + D-Galactose <-> ADP + Alpha-D-Galactose 1-phosphate + H+  (cytosol)

24. UDPglucose--hexose-1-phosphate uridylyltransferase, EC 2.7.7.12
   Alpha-D-Galactose 1-phosphate + UDPglucose <-> D-Glucose 1-phosphate + UDPgalactose  (cytosol)

25. Phosphoglucomutase, EC 5.4.2.5
   D-Glucose 1-phosphate <-> D-Glucose 6-phosphate  (cytosol)
   Genes: WP_028384611.1

26. UDPglucose 4-epimerase, EC 5.1.3.2
   UDPglucose <-> UDPgalactose  (cytosol)
   Genes: WP_028384927.1

27. B-galactosidase, EC 3.2.1.23
   H2O + Lactose -> D-Galactose + D-Glucose  (periplasm)
   Genes: WP_081675693.1

28. Lactaldehyde dehydrogenase, EC 1.2.1.22
   H2O + L-Lactaldehyde + NAD+ -> 2 H+ + L-Lactate + NADH  (cytosol)
   Genes: WP_028384063.1

29. Phosphoglycolate phosphatase, EC 3.1.3.18
   2-Phosphoglycolate + H2O -> Glycolate + Phosphate  (cytosol)
   Genes: WP_028383044.1

30. Phosphopentomutase, EC 5.4.2, 5.4.2.2, 5.4.2.7
   Alpha-D-Ribose 1-phosphate <-> Alpha-D-Ribose 5-phosphate  (cytosol)
   Genes: WP_028384268.1

31. Phosphopentomutase 2 (deoxyribose), EC 5.4.2.7
   2-Deoxy-D-ribose 1-phosphate <-> 2-Deoxy-D-ribose 5-phosphate  (cytosol)
   Genes: WP_028384268.1

32. Deoxyribose-phosphate aldolase, EC 4.1.2.4
   2-Deoxy-D-ribose 5-phosphate -> Acetaldehyde + Glyceraldehyde 3-phosphate  (cytosol)
   Genes: WP_028384542.1

33. 4-methyl-2-oxopentaoate dehydrogenase (ferredoxin)
   4-Methyl-2-oxopentanoate + CoA + Ferredoxin (oxidized form 4:2) <-> CO2 + H+ + Isovaleryl-CoA + Ferredoxin (reduced form 4:2)  (cytosol)

34. 3-methyl-2-oxopentanoate dehydrogenase (ferredoxin)
   (S)-3-Methyl-2-oxopentanoate + CoA + Ferredoxin (oxidized form 4:2) <-> CO2 + H+ + 2-Methylbutanoyl-CoA + Ferredoxin (reduced form 4:2)  (cytosol)

35. Acetate-CoA ligase (ADP-forming), EC 6.2.1.13
   ATP + CoA + Propionate (n-C3:0) -> ADP + Phosphate + Propanoyl-CoA  (cytosol)
   Genes: WP_028385450.1

36. 2-methylcitrate synthase, EC 2.3.3.5
   H2O + Oxaloacetate + Propanoyl-CoA -> 2-Methylcitrate + CoA + H+  (cytosol)
   Genes: WP_028384652.1

37. 2-methylcitrate dehydratase, EC 4.2.1.79
   2-Methylcitrate -> Cis-2-Methylaconitate + H2O  (cytosol)
   Genes: WP_028384651.1

38. 2-methylisocitrate dehydratase, EC 4.2.1.99
   Cis-2-Methylaconitate + H2O <-> Methylisocitrate  (cytosol)
   Genes: WP_028383449.1

39. Phosphate acetyltransferase, EC 2.3.1.8
   Phosphate + Propanoyl-CoA -> CoA + Propanoyl phosphate  (cytosol)

40. Propionate kinase, EC 2.7.2.15
   ADP + Propanoyl phosphate <-> ATP + Propionate (n-C3:0)  (cytosol)
   Genes: WP_028383931.1